Organism: Hyphobacterium CCMP332, genome GCF_014323565.1 (Alphaproteobacteria); 6 of 8 orthologous groups of one pathway present.

- Zwf, Glucose-6-phosphate dehydrogenase (COG0364; EC 1.1.1.49): HXX25_RS10205 (WP_187165818.1, 491 aa)
- Pgl, 6-phosphogluconolactonase (COG0363; EC 3.1.1.31): HXX25_RS10200 (WP_187165817.1, 242 aa)
- Rpe, Ribulose-5-phosphate 3-epimerase (COG0036; EC 5.1.3.1): HXX25_RS12035 (WP_187166145.1, 220 aa)
- RpiA, Ribose 5-phosphate isomerase A (COG0120; EC 5.3.1.6): HXX25_RS07165 (WP_187165262.1, 233 aa)
- TktA, Transketolase (COG0021; EC 2.2.1.1): HXX25_RS00300 (WP_187166437.1, 659 aa)
- TalB, Transaldolase (COG0176; EC 2.2.1.2): HXX25_RS00280 (WP_187166433.1, 217 aa)
Not found in this genome: Gnd (COG0362), RpiB (COG0698)

Pathway or system: Pentose phosphate pathway.
